Lipoprotein biosynthesis (signal peptide cleavage) in Actinomadura spongiicola

Class: Protein modification. Proteins placed by automatic annotation (unreviewed entries).

Other members. Genes: lspA (D0T12_09580, A0A372GIU8)
